L-methionine biosynthesis via salvage pathway in Breznakiella homolactica

Class: Amino-acid biosynthesis. Proteins placed by automatic annotation (unreviewed entries).

Sub-pathway: S-methyl-5-thio-alpha-D-ribose 1-phosphate from S-methyl-5'-thioadenosine (hydrolase route)
Step 1 of 2: adenosylhomocysteine nucleosidase (EC 3.2.2.9); methylthioadenosine nucleosidase (EC 3.2.2.16). Genes: mtnN (JFL75_01915, A0A7T7XNS1)
  S-methyl-5'-thioadenosine + H2O = 5-(methylsulfanyl)-D-ribose + adenine [RHEA:13617]
  S-adenosyl-L-homocysteine + H2O = S-(5-deoxy-D-ribos-5-yl)-L-homocysteine + adenine [RHEA:17805]
  5'-deoxyadenosine + H2O = 5-deoxy-D-ribose + adenine [RHEA:29859]
